Energy Metabolism in Bacillus aquimaris TF 12 TF12
Subsystem of EMBL GEMs Bacillus aquimaris TF 12 TF12, a genome-scale metabolic model of Bacillus aquimaris TF 12 TF12. It holds 3 reactions.
The model file names no subsystems; reactions are grouped by the subsystem or pathway that their identifiers have in BiGG, VMH, KEGG or MetaCyc, so a group may be only a fragment of its pathway.

- 2 Fe3+ [extracellular space] + Ubiquinol [cytosol] => 2 Fe2+ [extracellular space] + 2 H+ [extracellular space] + Ubiquinone [cytosol]. Quinon:iron(III) oxidoreductase, no gene assigned.
- 2 H2 + Nicotinamide adenine dinucleotide phosphate + Ferredoxin (oxidized form 4:2) <=> 3 H+ + Nicotinamide adenine dinucleotide phosphate - reduced + Ferredoxin (reduced form 4:2) in the cytosol. Ferredoxin NADPH linked hydrogenase, no gene assigned.
- Flavin adenine dinucleotide reduced + 2 Nicotinamide adenine dinucleotide + Ferredoxin (reduced form 4:2) <=> Flavin adenine dinucleotide oxidized + 2 Nicotinamide adenine dinucleotide - reduced + Ferredoxin (oxidized form 4:2) in the cytosol. NAD:FAD oxidoreductase, no gene assigned.